Organism: Homo sapiens
Evidence: text mining, prediction, high-throughput screens or automatic expansion of pathway diagrams; not curated as such by hand

Text-mined or predicted regulation:
AR (Androgen receptor) regulates transcription of [this gene product] [HTRIdb, ReMap, DoRothEA confidence D; PMID 20610535]
Transcription factors without a cited paper, each regulates transcription of [this gene product]: BMAL1, CEBPB, ELF3, FOS, FOSL2, FOXA2, FOXO1, HIF1A, HNF1B, KLF4, KLF6, MAFK, MYOD1, NFIC, NR3C1, ONECUT1, PBX3, PRDM1, RUNX2, SOX2, TCF12, TEAD1, TEAD4, TP73, TWIST1, XBP1 [ReMap, DoRothEA confidence D]; CEBPA, CTCF, EGR1, STAT1, TAL1 [PAZAR, DoRothEA confidence D]; FOXA1, HNF4A [PAZAR, ReMap, DoRothEA confidence B]; FOXP1 [JASPAR, ReMap, DoRothEA confidence C]; MITF [ARACNe-GTEx, PAZAR, DoRothEA confidence D]

Intercellular roles and location: intracellular

Target: BICC1
Identifier: Q9H694
Protein name: Protein bicaudal C homolog 1